Glycolysis / Gluconeogenesis - Microcella daejeonensis
KEGG pathway mdb00010
Organism: Microcella daejeonensis (Prokaryotes > Bacteria > Actinomycetota > Microcella)
Derived from the reference map by orthology, which does not show that the pathway is active here.
Class: Metabolism > Carbohydrate metabolism

## Glycolysis (Embden-Meyerhof pathway), glucose => pyruvate (module M00001, complete in this genome)
(1) alpha-D-Glucose => alpha-D-Glucose 6-phosphate. ATP + alpha-D-Glucose <=> ADP + alpha-D-Glucose 6-phosphate (R01786, EC 2.7.1.2). Catalysed by glucokinase: OVN18_10895, OVN18_12705. Alternatively: Polyphosphate + alpha-D-Glucose <=> Polyphosphate + alpha-D-Glucose 6-phosphate (R02189, EC 2.7.1.63). Catalysed by polyphosphate glucokinase: OVN18_11290.
(2) alpha-D-Glucose 6-phosphate <=> D-Fructose 6-phosphate (R13199, EC 5.3.1.9). Catalysed by glucose-6-phosphate isomerase: OVN18_12005.
(3) D-Fructose 6-phosphate => D-Fructose 1,6-bisphosphate. ATP + D-Fructose 6-phosphate <=> ADP + D-Fructose 1,6-bisphosphate (R00756, EC 2.7.1.11). Catalysed by 6-phosphofructokinase 2: OVN18_05655; ATP-dependent phosphofructokinase / diphosphate-dependent phosphofructokinase: OVN18_05235.
(4) D-Fructose 1,6-bisphosphate <=> Glycerone phosphate + D-Glyceraldehyde 3-phosphate (R01068, EC 4.1.2.13). Catalysed by fructose-bisphosphate aldolase, class II: fbaA (OVN18_08380).
(5) Glycerone phosphate <=> D-Glyceraldehyde 3-phosphate. D-Glyceraldehyde 3-phosphate <=> Glycerone phosphate (R01015, EC 5.3.1.1). Catalysed by triosephosphate isomerase (TIM): tpiA (OVN18_11975).
(6) D-Glyceraldehyde 3-phosphate <=> 3-Phospho-D-glyceroyl phosphate. D-Glyceraldehyde 3-phosphate + Orthophosphate + NAD+ <=> 3-Phospho-D-glyceroyl phosphate + NADH + H+ (R01061, EC 1.2.1.12). Catalysed by glyceraldehyde 3-phosphate dehydrogenase (phosphorylating): gap (OVN18_11965), OVN18_12855.
(7) 3-Phospho-D-glyceroyl phosphate <=> 3-Phospho-D-glycerate. ATP + 3-Phospho-D-glycerate <=> ADP + 3-Phospho-D-glyceroyl phosphate (R01512, EC 2.7.2.3). Catalysed by phosphoglycerate kinase: OVN18_11970.
(8) 3-Phospho-D-glycerate <=> 2-Phospho-D-glycerate. 2-Phospho-D-glycerate <=> 3-Phospho-D-glycerate (R01518, EC 5.4.2.11). Catalysed by 2,3-bisphosphoglycerate-dependent phosphoglycerate mutase: OVN18_02765.
(9) 2-Phospho-D-glycerate <=> Phosphoenolpyruvate. 2-Phospho-D-glycerate <=> Phosphoenolpyruvate + H2O (R00658, EC 4.2.1.11). Catalysed by enolase 1/2/3: eno (OVN18_08205).
(10) Phosphoenolpyruvate => Pyruvate. ATP + Pyruvate <=> ADP + Phosphoenolpyruvate (R00200, EC 2.7.1.40). Catalysed by pyruvate kinase: pyk (OVN18_11880).

## Gluconeogenesis, oxaloacetate => fructose-6P (module M00003, complete in this genome)
(1) Oxaloacetate => Phosphoenolpyruvate. GTP + Oxaloacetate <=> GDP + Phosphoenolpyruvate + CO2 (R00431, EC 4.1.1.32). Catalysed by phosphoenolpyruvate carboxykinase (GTP): OVN18_10210. Alternatively: ITP + Oxaloacetate <=> IDP + Phosphoenolpyruvate + CO2 (R00726, EC 4.1.1.32). Catalysed by phosphoenolpyruvate carboxykinase (GTP): OVN18_10210.
(2) Phosphoenolpyruvate <=> 2-Phospho-D-glycerate. Reaction R00658 (eno), as in step 9 of module M00001.
(3) 2-Phospho-D-glycerate <=> 3-Phospho-D-glycerate. Reaction R01518 (OVN18_02765), as in step 8 of module M00001.
(4) 3-Phospho-D-glycerate <=> 3-Phospho-D-glyceroyl phosphate. Reaction R01512 (OVN18_11970), as in step 7 of module M00001.
(5) 3-Phospho-D-glyceroyl phosphate <=> D-Glyceraldehyde 3-phosphate. Reaction R01061 (gap, OVN18_12855), as in step 6 of module M00001.
(6) D-Glyceraldehyde 3-phosphate <=> Glycerone phosphate. Reaction R01015 (tpiA), as in step 5 of module M00001.
(7) Glycerone phosphate + D-Glyceraldehyde 3-phosphate <=> D-Fructose 1,6-bisphosphate. Reaction R01068 (fbaA), as in step 4 of module M00001.
(8) D-Fructose 1,6-bisphosphate => D-Fructose 6-phosphate. D-Fructose 1,6-bisphosphate + H2O <=> D-Fructose 6-phosphate + Orthophosphate (R00762, EC 3.1.3.11). Catalysed by fructose-1,6-bisphosphatase II: glpX (OVN18_08405).

## Pyruvate oxidation, pyruvate => acetyl-CoA (module M00307, complete in this genome)
(1) Pyruvate + Thiamin diphosphate => 2-(alpha-Hydroxyethyl)thiamine diphosphate. Pyruvate + Thiamin diphosphate <=> 2-(alpha-Hydroxyethyl)thiamine diphosphate + CO2 (R00014, EC 1.2.4.1). Catalysed by pyruvate dehydrogenase E1 component: aceE (OVN18_11220).
(2) 2-(alpha-Hydroxyethyl)thiamine diphosphate + Enzyme N6-(lipoyl)lysine <=> [Dihydrolipoyllysine-residue acetyltransferase] S-acetyldihydrolipoyllysine + Thiamin diphosphate (R03270, EC 1.2.4.1). Catalysed by pyruvate dehydrogenase E1 component: aceE.
(3) [Dihydrolipoyllysine-residue acetyltransferase] S-acetyldihydrolipoyllysine <=> Acetyl-CoA + Enzyme N6-(dihydrolipoyl)lysine. Acetyl-CoA + Enzyme N6-(dihydrolipoyl)lysine <=> CoA + [Dihydrolipoyllysine-residue acetyltransferase] S-acetyldihydrolipoyllysine (R02569, EC 2.3.1.12). Catalysed by pyruvate dehydrogenase E2 component (dihydrolipoyllysine-residue acetyltransferase): sucB (OVN18_11355).
  Alternative to steps 1-3: Pyruvate => Acetyl-CoA. Pyruvate + CoA + NAD+ <=> Acetyl-CoA + CO2 + NADH + H+ (R00209, EC 1.2.1.104). Catalysed by pyruvate dehydrogenase E1 component: aceE; dihydrolipoyl dehydrogenase: lpdA (OVN18_11360); pyruvate dehydrogenase E2 component (dihydrolipoyllysine-residue acetyltransferase): sucB.
(4) Enzyme N6-(dihydrolipoyl)lysine <=> Enzyme N6-(lipoyl)lysine. Enzyme N6-(dihydrolipoyl)lysine + NAD+ <=> Enzyme N6-(lipoyl)lysine + NADH + H+ (R07618, EC 1.8.1.4). Catalysed by dihydrolipoyl dehydrogenase: lpdA.

## Further reactions
  alpha-D-Glucose <=> beta-D-Glucose (R01602, EC 5.1.3.3). Catalysed by aldose 1-epimerase: OVN18_02930.
  beta-D-Glucose => beta-D-Glucose 6-phosphate. ATP + beta-D-Glucose <=> ADP + beta-D-Glucose 6-phosphate (R01600, EC 2.7.1.2). Catalysed by glucokinase: OVN18_10895, OVN18_12705.
  beta-D-Glucose => beta-D-Glucose 6-phosphate. Polyphosphate + beta-D-Glucose <=> Polyphosphate + beta-D-Glucose 6-phosphate (R02187, EC 2.7.1.63). Catalysed by polyphosphate glucokinase: OVN18_11290.
  alpha-D-Glucose 6-phosphate <=> beta-D-Glucose 6-phosphate (R02739, EC 5.3.1.9). Catalysed by glucose-6-phosphate isomerase: OVN18_12005.
  alpha-D-Glucose 6-phosphate <=> beta-D-Fructose 6-phosphate (R02740, EC 5.3.1.9). Catalysed by glucose-6-phosphate isomerase: OVN18_12005.
  D-Fructose 6-phosphate <=> D-Fructose 1,6-bisphosphate. Diphosphate + D-Fructose 6-phosphate <=> Orthophosphate + D-Fructose 1,6-bisphosphate (R00764, EC 2.7.1.90). Catalysed by ATP-dependent phosphofructokinase / diphosphate-dependent phosphofructokinase: OVN18_05235.
  Acetate => Acetyl-CoA. ATP + Acetate + CoA <=> AMP + Diphosphate + Acetyl-CoA (R00235, EC 6.2.1.1). Catalysed by acetyl-CoA synthetase: OVN18_06115, acs (OVN18_07105).
  Acetaldehyde <=> Acetate. Acetaldehyde + NAD+ + H2O <=> Acetate + NADH + H+ (R00710, EC 1.2.1.3). Catalysed by aldehyde dehydrogenase (NAD+): OVN18_10910.
  Acetaldehyde <=> Acetate. Acetaldehyde + NADP+ + H2O <=> Acetate + NADPH + H+ (R00711, EC 1.2.1.-). Catalysed by aldehyde dehydrogenase: OVN18_11170.
  (S)-Lactate <=> Pyruvate. (S)-Lactate + NAD+ <=> Pyruvate + NADH + H+ (R00703, EC 1.1.1.27). Catalysed by L-lactate dehydrogenase: OVN18_12785.
  Ethanol <=> Acetaldehyde. Ethanol + NADP+ <=> Acetaldehyde + NADPH + H+ (R00746, EC 1.1.1.2). Catalysed by alcohol dehydrogenase (NADP+): OVN18_04865.
  D-Glucose 1-phosphate => alpha-D-Glucose. D-Glucose 1-phosphate + H2O <=> alpha-D-Glucose + Orthophosphate (R00947, EC 3.1.3.10). Catalysed by glucose-1-phosphatase: OVN18_10290.
  D-Glucose 1-phosphate <=> alpha-D-Glucose 6-phosphate (R00959, EC 5.4.2.2). Catalysed by phosphoglucomutase: pgm (OVN18_05950).

## Modules complete in this genome
  Glycolysis, core module involving three-carbon compounds (M00002)
  Gluconeogenesis, oxaloacetate => fructose-6P (M00003)
  Glycolysis (Embden-Meyerhof pathway), glucose => pyruvate (M00001)
  Pyruvate oxidation, pyruvate => acetyl-CoA (M00307)
